Methylglyoxal degradation in Rhizobium altiplani

Class: Secondary metabolite metabolism. Proteins placed by automatic annotation (unreviewed entries).

Sub-pathway: (R)-lactate from methylglyoxal
Step 2 of 2: hydroxyacylglutathione hydrolase (EC 3.1.2.6). Genes: gloB (AS026_08535, A0A109JKT2)
  an S-(2-hydroxyacyl)glutathione + H2O = a 2-hydroxy carboxylate + glutathione + H(+) [RHEA:21864]

Not placed at a step:
Other members. Genes: AS026_13990 (A0A125Q678)
